# Arginine and proline metabolism - Actibacterium sp. EMB200-NS6
KEGG pathway con00330
Organism: Actibacterium sp. EMB200-NS6 (Prokaryotes > Bacteria > Alphaproteobacteria > Actibacterium)
Derived from the reference map by orthology, which does not show that the pathway is active here.
Only part of this genome's gene assignments is listed here.
Class: Metabolism > Amino acid metabolism

[Proline biosynthesis, glutamate => proline (module M00015, complete in this genome)]
(1) L-Glutamate => L-Glutamyl 5-phosphate. ATP + L-Glutamate <=> ADP + L-Glutamyl 5-phosphate (R00239, EC 2.7.2.11). Catalysed by glutamate 5-kinase: TQ29_09495.
(2) L-Glutamyl 5-phosphate => L-Glutamate 5-semialdehyde. L-Glutamate 5-semialdehyde + Orthophosphate + NADP+ <=> L-Glutamyl 5-phosphate + NADPH + H+ (R03313, EC 1.2.1.41). Catalysed by glutamate-5-semialdehyde dehydrogenase: proA (TQ29_09490).
(3) L-Glutamate 5-semialdehyde <=> (S)-1-Pyrroline-5-carboxylate. L-Glutamate 5-semialdehyde <=> (S)-1-Pyrroline-5-carboxylate + H2O (R03314). Non-enzymatic.
(4) (S)-1-Pyrroline-5-carboxylate <=> L-Proline. L-Proline + NADP+ <=> (S)-1-Pyrroline-5-carboxylate + NADPH + H+ (R01251, EC 1.5.1.2). Catalysed by pyrroline-5-carboxylate reductase: TQ29_03335.

[Polyamine biosynthesis, arginine => agmatine => putrescine => spermidine (module M00133, partly present)]
(1) L-Arginine => Agmatine. Reaction R00566.
(2) Agmatine => Putrescine. Agmatine + H2O <=> Putrescine + Urea (R01157, EC 3.5.3.11). Catalysed by agmatinase: TQ29_07495, TQ29_12900.
(3) New starting compound: S-Adenosyl-L-methionine => S-Adenosylmethioninamine. S-Adenosyl-L-methionine + H+ <=> S-Adenosylmethioninamine + CO2 (R00178, EC 4.1.1.50). Catalysed by S-adenosylmethionine decarboxylase: TQ29_09425.
(4) S-Adenosylmethioninamine + Putrescine => Spermidine. S-Adenosylmethioninamine + Putrescine <=> 5'-Methylthioadenosine + Spermidine (R01920, EC 2.5.1.16). Catalysed by spermidine synthase: TQ29_09430.

[Further reactions]
N4-Acetylaminobutanal => 4-Acetamidobutanoate. N4-Acetylaminobutanal + NAD+ + H2O <=> 4-Acetamidobutanoate + NADH + H+ (R05050, EC 1.2.1.3). Catalysed by aldehyde dehydrogenase (NAD+): TQ29_05675, TQ29_11680, TQ29_11935, TQ29_14555, TQ29_16845.
(S)-1-Pyrroline-5-carboxylate <=> L-Proline. L-Proline + NAD+ <=> (S)-1-Pyrroline-5-carboxylate + NADH + H+ (R01248, EC 1.5.1.2). Catalysed by pyrroline-5-carboxylate reductase: TQ29_03335.
L-Ornithine => Putrescine. L-Ornithine <=> Putrescine + CO2 (R00670, EC 4.1.1.17). Catalysed by ornithine decarboxylase: TQ29_04055, TQ29_05990.
4-Guanidinobutanamide => 4-Guanidinobutanoate. 4-Guanidinobutanamide + H2O <=> 4-Guanidinobutanoate + Ammonia (R03180, EC 3.5.1.4). Catalysed by amidase: TQ29_10210, TQ29_10215, TQ29_11630, TQ29_16050.
N-Carbamoylputrescine => Putrescine. N-Carbamoylputrescine + H2O <=> Putrescine + CO2 + Ammonia (R01152, EC 3.5.1.53). Catalysed by N-carbamoylputrescine amidase: TQ29_10360.
4-Aminobutyraldehyde => 4-Aminobutanoate. 4-Aminobutyraldehyde + NADP+ + H2O <=> 4-Aminobutanoate + NADPH + H+ (R01986, EC 1.2.1.3). Catalysed by aldehyde dehydrogenase (NAD+): TQ29_05675, TQ29_11680, TQ29_11935, TQ29_14555, TQ29_16845.
4-Aminobutyraldehyde => 4-Aminobutanoate. 4-Aminobutyraldehyde + NAD+ + H2O <=> 4-Aminobutanoate + NADH + H+ (R02549, EC 1.2.1.3). Catalysed by aldehyde dehydrogenase (NAD+): TQ29_05675, TQ29_11680, TQ29_11935, TQ29_14555, TQ29_16845.
Putrescine => 4-Aminobutyraldehyde. Putrescine + Pyruvate <=> 4-Aminobutyraldehyde + L-Alanine (R08714, EC 2.6.1.113). Catalysed by putrescine---pyruvate transaminase: TQ29_11685, TQ29_11940.
Creatinine <=> Creatine. Creatinine + H2O <=> Creatine (R01884, EC 3.5.2.10). Catalysed by creatinine amidohydrolase: TQ29_04165.
Creatinine => N-Methylhydantoin. Creatinine + H2O <=> N-Methylhydantoin + Ammonia (R02922, EC 3.5.4.21). Catalysed by cytosine/creatinine deaminase: TQ29_04140, TQ29_09695, TQ29_11480.
L-1-Pyrroline-3-hydroxy-5-carboxylate => Hydroxyproline. Hydroxyproline + NAD+ <=> L-1-Pyrroline-3-hydroxy-5-carboxylate + NADH + H+ (R03291, EC 1.5.1.2). Catalysed by pyrroline-5-carboxylate reductase: TQ29_03335.
L-1-Pyrroline-3-hydroxy-5-carboxylate => Hydroxyproline. Hydroxyproline + NADP+ <=> L-1-Pyrroline-3-hydroxy-5-carboxylate + NADPH + H+ (R03293, EC 1.5.1.2). Catalysed by pyrroline-5-carboxylate reductase: TQ29_03335.
L-erythro-4-Hydroxyglutamate => (4R)-4-Hydroxy-2-oxoglutarate. L-erythro-4-Hydroxyglutamate + 2-Oxoglutarate <=> (4R)-4-Hydroxy-2-oxoglutarate + L-Glutamate (R05052, EC 2.6.1.1). Catalysed by aspartate aminotransferase: TQ29_03945; aspartate aminotransferase: TQ29_01550.
L-erythro-4-Hydroxyglutamate => (4R)-4-Hydroxy-2-oxoglutarate. D-Aspartate + (4R)-4-Hydroxy-2-oxoglutarate <=> Oxaloacetate + L-erythro-4-Hydroxyglutamate (R05053, EC 2.6.1.21). Catalysed by D-alanine transaminase: TQ29_15140.
Peptide => L-Proline. Peptide + H2O <=> L-Proline + Peptide (R00135, EC 3.4.11.5). Catalysed by proline iminopeptidase: TQ29_00375.

[Modules complete in this genome]
Proline biosynthesis, glutamate => proline (M00015)
